Histidine metabolism - Pongo abelii (Sumatran orangutan)
KEGG pathway pon00340
Organism: Pongo abelii (Sumatran orangutan) (Eukaryotes > Animals > Mammals > Primates)
Genes are placed on KEGG's reference pathway by orthology. The organism may not use every step.
Class: Metabolism > Amino acid metabolism

[Histidine degradation, histidine => N-formiminoglutamate => glutamate (module M00045, complete in this genome)]
Step 1: L-Histidine => Urocanate. L-Histidine <=> Urocanate + Ammonia (R01168, EC 4.3.1.3). Catalysed by histidine ammonia-lyase: HAL (100452882).
Step 2: Urocanate => 4-Imidazolone-5-propanoate. 4-Imidazolone-5-propanoate <=> Urocanate + H2O (R02914, EC 4.2.1.49). Catalysed by urocanate hydratase: UROC1 (100441751).
Step 3: 4-Imidazolone-5-propanoate => N-Formimino-L-glutamate. 4-Imidazolone-5-propanoate + H2O <=> N-Formimino-L-glutamate (R02288, EC 3.5.2.7). Catalysed by imidazolonepropionase: AMDHD1 (100452496).
Step 4: N-Formimino-L-glutamate => N-Formyl-L-glutamate. Reaction R02286. No gene is listed for this step.
Step 5: N-Formyl-L-glutamate => L-Glutamate. Reaction R00525. No gene is listed for this step.
Alternative to steps 4-5: N-Formimino-L-glutamate <=> L-Glutamate. 5-Formiminotetrahydrofolate + L-Glutamate <=> Tetrahydrofolate + N-Formimino-L-glutamate (R02287, EC 2.1.2.5). Catalysed by glutamate formiminotransferase / formiminotetrahydrofolate cyclodeaminase: FTCD (100938847).

[Further reactions]
N(pi)-Methyl-L-histidine => beta-Alanyl-N(pi)-methyl-L-histidine. ATP + N(pi)-Methyl-L-histidine + beta-Alanine <=> ADP + Orthophosphate + beta-Alanyl-N(pi)-methyl-L-histidine (R03286, EC 6.3.2.11). Catalysed by carnosine synthase: CARNS1 (100433050).
beta-Alanyl-N(pi)-methyl-L-histidine => N(pi)-Methyl-L-histidine. beta-Alanyl-N(pi)-methyl-L-histidine + H2O <=> beta-Alanine + N(pi)-Methyl-L-histidine (R03288, EC 3.4.13.20). Catalysed by beta-Ala-His dipeptidase: CNDP1 (100172721).
Imidazole-4-acetaldehyde => Imidazole-4-acetate. Imidazole-4-acetaldehyde + NAD+ + H2O <=> Imidazole-4-acetate + NADH + H+ (R04065, EC 1.2.1.3). Catalysed by aldehyde dehydrogenase (NAD+): ALDH3A2 (100171557), ALDH2 (100171596), ALDH1B1 (100174654), ALDH1B1 (129047785); aldehyde dehydrogenase family 9 member A1: ALDH9A1 (100173126); aldehyde dehydrogenase family 7 member A1: ALDH7A1 (100461726), 100451192.
N-Formyl-L-aspartate => L-Aspartate. N-Formyl-L-aspartate + H2O <=> Formate + L-Aspartate (R00526, EC 3.5.1.15). Catalysed by aspartoacylase: ASPA (100173374).
L-Histidine => Carnosine. ATP + L-Histidine + beta-Alanine <=> ADP + Orthophosphate + Carnosine (R01164, EC 6.3.2.11). Catalysed by carnosine synthase: CARNS1.
Carnosine => L-Histidine. Carnosine + H2O <=> beta-Alanine + L-Histidine (R01166, EC 3.4.13.18, 3.4.13.20). Catalysed by beta-Ala-His dipeptidase: CNDP1; cytosolic nonspecific dipeptidase: CNDP2 (100174694).
L-Histidine => Histamine. L-Histidine <=> Histamine + CO2 (R01167, EC 4.1.1.22). Catalysed by histidine decarboxylase: HDC (100435706).
Histamine => Imidazole-4-acetaldehyde. Histamine + Oxygen + H2O <=> Imidazole-4-acetaldehyde + Ammonia + Hydrogen peroxide (R02150, EC 1.4.3.22). Catalysed by diamine oxidase: AOC1 (100173768).
Histamine => N-Methylhistamine. S-Adenosyl-L-methionine + Histamine <=> S-Adenosyl-L-homocysteine + N-Methylhistamine (R02155, EC 2.1.1.8). Catalysed by histamine N-methyltransferase: HNMT (100174618).
N-Methylhistamine => Methylimidazole acetaldehyde. N-Methylhistamine + H2O + Oxygen <=> Methylimidazole acetaldehyde + Ammonia + Hydrogen peroxide (R04674, EC 1.4.3.22, 1.4.3.4). Catalysed by monoamine oxidase: MAOB (100171761), MAOA (100171783); diamine oxidase: AOC1.
Methylimidazole acetaldehyde => Methylimidazoleacetic acid. Methylimidazole acetaldehyde + NAD+ + H2O <=> Methylimidazoleacetic acid + NADH + H+ (R04996, EC 1.2.1.5). Catalysed by aldehyde dehydrogenase (NAD(P)+): ALDH3A1 (100446485), ALDH3B1 (100450634), ALDH3B2 (100453112).
Carnosine => beta-Alanyl-N(pi)-methyl-L-histidine. S-Adenosyl-L-methionine + Carnosine <=> S-Adenosyl-L-homocysteine + beta-Alanyl-N(pi)-methyl-L-histidine (R02144, EC 2.1.1.22). Catalysed by carnosine N-methyltransferase: CARNMT1 (100450734).

[Compounds on the reference map, across all species]
L-Glutamate; 2-Oxoglutarate; L-Aspartate; 5-Phospho-alpha-D-ribose 1-diphosphate; L-Histidine; Carnosine; Histamine; N-Formimino-L-glutamate; Urocanate; L-Histidinol; N-Formyl-L-aspartate; N-Formyl-L-glutamate; L-Histidinol phosphate; N(pi)-Methyl-L-histidine; beta-Alanyl-N(pi)-methyl-L-histidine; 3-(Imidazol-4-yl)-2-oxopropyl phosphate; L-Histidinal; 1-(5-Phospho-D-ribosyl)-ATP; Phosphoribosyl-AMP; Imidazole-4-acetate; Imidazol-5-yl-pyruvate; N-Formimino-L-aspartate; 4-Imidazolone-5-propanoate; 1-(5-Phosphoribosyl)imidazole-4-acetate; D-erythro-1-(Imidazol-4-yl)glycerol 3-phosphate; 1-(5'-Phosphoribosyl)-5-amino-4-imidazolecarboxamide; 5-(5-Phospho-D-ribosylaminoformimino)-1-(5-phosphoribosyl)-imidazole-4-carboxamide; N-(5'-Phospho-D-1'-ribulosylformimino)-5-amino-1-(5''-phospho-D-ribosyl)-4-imidazolecarboxamide; N-Methylhistamine; Imidazole-4-acetaldehyde; (1-Ribosylimidazole)-4-acetate; 4-Imidazolone-5-acetate; 4-(beta-Acetylaminoethyl)imidazole; Hydantoin-5-propionate; Imidazole lactate; Ergothioneine; Thiourocanic acid; 4-Oxoglutaramate; Hercynine; Methylimidazole acetaldehyde; Methylimidazoleacetic acid; N-Carbamyl-L-glutamate; Isoglutamine; Formylisoglutamine; Dihydrourocanate; S-(Hercyn-2-yl)-L-cysteine S-oxide; gamma-L-Glutamyl-S-(hercyn-2-yl)-L-cysteine S-oxide

[Modules complete in this genome]
Histidine degradation, histidine => N-formiminoglutamate => glutamate (M00045)

[Related pathways]
Pentose phosphate pathway; Purine metabolism; Alanine, aspartate and glutamate metabolism
